Amino Acid Metabolism in Nocardia puris NBRC 108233
Subsystem of EMBL GEMs Nocardia puris NBRC 108233, a genome-scale metabolic model of Nocardia puris NBRC 108233. It holds 3 reactions and 5 genes.
The model file names no subsystems; reactions are grouped by the subsystem or pathway that their identifiers have in BiGG, VMH, KEGG or MetaCyc, so a group may be only a fragment of its pathway.

reaction | equation | compartment | EC | gene rule | PMID
L-alanine dehydrogenase | L-Alanine + H2O + NAD+ -> H+ + NADH + Ammonium + Pyruvate | cytosol | 1.4.1.1 | WP_067511448.1 | -
Pyridoxal-5-phosphate synthase | Glyceraldehyde 3-phosphate + L-Glutamine + Alpha-D-Ribose 5-phosphate -> L-Glutamate + H+ + 3 H2O + Phosphate + Pyridoxal 5'-phosphate | cytosol | - | WP_067504153.1 and WP_067504169.1 | -
Ornithine transacetylase | N2-Acetyl-L-ornithine + L-Glutamate <-> N-Acetyl-L-glutamate + Ornithine | cytosol | 2.3.1.35 | WP_067506585.1 or WP_067510701.1 | -